Glycerophospholipid metabolism in Listeria fleischmannii 1991

Class: Membrane lipid metabolism. Proteins placed by automatic annotation (unreviewed entries).

Member: glycerol-3-phosphate dehydrogenase [NAD(P)(+)] (EC 1.1.1.94); glycerol-3-phosphate dehydrogenase (NAD(+)) (EC 1.1.1.8). Genes: gpsA (X560_1845, A0A0J8GDC0)
  sn-glycerol 3-phosphate + NAD(+) = dihydroxyacetone phosphate + NADH + H(+) [RHEA:11092]
  sn-glycerol 3-phosphate + NADP(+) = dihydroxyacetone phosphate + NADPH + H(+) [RHEA:11096]
